Cellular respiration > glycolysis > methylglyoxal degradation > lactoyl-glutathione lyase (GLX1)
Salvia bowleyana, MapMan bin assignment (PLAZA 5.0)

Identifier: 2.1.2.1
Parent bin: Cellular respiration > glycolysis > methylglyoxal degradation

Genes assigned to this bin (3):
- SalBow3G2012
- SalBow6G3059
- SalBow8G5129
